Pathway: Base excision repair - Pseudothermotoga thermarum
KEGG pathway tta03410
Organism: Pseudothermotoga thermarum (Prokaryotes > Bacteria > Thermotogota > Pseudothermotoga)
Projected from a reference pathway through KEGG orthologs, so not all of it need apply to this organism.
Only part of this genome's gene assignments is listed here.
Class: Genetic Information Processing > Replication and repair

[Genes]
Theth_0274: DNA polymerase I [K02335; EC 2.7.7.7]
Theth_1680: single-stranded-DNA-specific exonuclease RecJ [K07462; EC 3.1.-.-]
